phenylethanol biosynthesis in Heterosigma akashiwo
Subsystem of 16bestgem Heterosigma akashiwo, a genome-scale metabolic model of Heterosigma akashiwo. It holds 3 reactions and 21 genes.

1. L-Phenylalanine carboxy-lyase
   L-phenylalanine + H+ -> 2-phenylethylamine + CO2  (cytosol)
   Genes: (H_akashiwo_Contig2764_6_1) or (H_akashiwo_Contig474_7_1) or (H_akashiwo_Contig2764_3_1) or (H_akashiwo_Contig143_5_1)

2. phenylethylamine oxidase
   2-phenylethylamine + dioxygen + H2O -> phenylacetaldehyde + ammonium + hydrogen peroxide  (cytosol)
   Genes: (H_akashiwo_Contig1415_8_1) or (H_akashiwo_Contig3_37_2) or (H_akashiwo_Contig142_16_1) or (H_akashiwo_Contig1875_3_1 and H_akashiwo_Contig310_13_1)

3. Phenylethylalcohol:NAD+ oxidoreductase
   2-phenylethanol + NAD+ <-> H+ + phenylacetaldehyde + NADH  (cytosol)
   Genes: (H_akashiwo_Contig16_24_1) or (H_akashiwo_Contig1781_5_4) or (H_akashiwo_Contig263_11_1) or (H_akashiwo_Contig186_8_1 and H_akashiwo_Contig658_4_1) or (H_akashiwo_Contig2_104_1) or (H_akashiwo_Contig658_4_1) or (H_akashiwo_Contig1446_7_1 and H_akashiwo_Contig1060_2_1 and H_akashiwo_Contig694_7_1) or (H_akashiwo_Contig6_54_1 and H_akashiwo_Contig5_181_1) or (H_akashiwo_Contig1345_4_1)

Genes: H_akashiwo_Contig2764_6_1, H_akashiwo_Contig474_7_1, H_akashiwo_Contig2764_3_1, H_akashiwo_Contig143_5_1, H_akashiwo_Contig1415_8_1, H_akashiwo_Contig3_37_2, H_akashiwo_Contig142_16_1, H_akashiwo_Contig1875_3_1, H_akashiwo_Contig310_13_1, H_akashiwo_Contig16_24_1, H_akashiwo_Contig1781_5_4, H_akashiwo_Contig263_11_1, H_akashiwo_Contig186_8_1, H_akashiwo_Contig658_4_1, H_akashiwo_Contig2_104_1, H_akashiwo_Contig1446_7_1, H_akashiwo_Contig1060_2_1, H_akashiwo_Contig694_7_1, H_akashiwo_Contig6_54_1, H_akashiwo_Contig5_181_1, H_akashiwo_Contig1345_4_1